Pathway: Hormone signaling - Colletotrichum destructivum
KEGG pathway cdet04081
Organism: Colletotrichum destructivum (Eukaryotes > Fungi > Ascomycetes > Sordariomycetes)
Derived from the reference map by orthology, which does not show that the pathway is active here.
Class: Environmental Information Processing > Signaling molecules and interaction

Interactions and regulation (reference wiring, genes placed by orthology):
* 3',5'-Cyclic AMP activates CDEST_00929/CDEST_07865.
* CDEST_00180 activates CDEST_06685.

Genes:
* CDEST_00929 (87937432): protein kinase A [K04345; EC 2.7.11.11]
* CDEST_07865 (87944368): protein kinase A [K04345; EC 2.7.11.11]
* CDEST_06685 (87943188): Ras homolog gene family, member A [K04513]
* CDEST_00180 (87936683): guanine nucleotide-binding protein G(I)/G(S)/G(T) subunit beta-1 [K04536]
* CDEST_00600 (87937103): guanine nucleotide-binding protein G(i) subunit alpha [K04630]
* CDEST_05174 (87941677): guanine nucleotide-binding protein G(i) subunit alpha [K04630]
* CDEST_03303 (87939806): adiponectin receptor [K07297]
* CDEST_09680 (87946183): adiponectin receptor [K07297]
* CDEST_14979 (87951479): solute carrier family 40 (iron-regulated transporter), member 1 [K14685]
